One subsystem of 2041840.3 (emmamglass/ProbioticsAndWomensHealth), a genome-scale metabolic model of Galactobacillus timonensis: 13 reactions and 18 genes.
The model file names no subsystems; reactions are grouped by the subsystem or pathway that their identifiers have in BiGG, VMH, KEGG or MetaCyc, so a group may be only a fragment of its pathway.
Gene identifiers with a prefix, such as ead:OV14_b0522, appear to be sequence matches in KEGG and can belong to other species.

reaction | equation | compartment | EC | gene rule | PMID
N-Benzoylglycine amidohydrolase | Hippurate + H2O <=> Glycine + Benzoate | cytosol | 3.5.1.32 | ead:OV14_b0522 or ctes:O987_25490 or buk:MYA_1474 | -
rxn01039 | NADH + Acetate + 2 H+ + Benzoate <=> (E)-Cinnamate + 2 H2O + NAD | cytosol | - | - | -
Caffeoyl-CoA O-methyltransferase | Caffeoyl-CoA + S-Adenosyl-L-methionine <=> Feruloyl-CoA + S-Adenosyl-homocysteine + H+ | cytosol | 2.1.1.104 | bce:BC4378 | -
2-phenylacetamide amidohydrolase | 2-Phenylacetamide + H2O + H+ <=> PACT + NH3 | cytosol | 3.5.1.4 | vei:Veis_0353 or tped:TPE_1008 or lagg:B0E33_10030 | -
Phenylacetate-Coa Ligase | ATP + CoA + PACT => Phenylacetyl-CoA + PPi + AMP + 2 H+ | cytosol | 6.2.1.30 | dba:Dbac_1405 or dwd:DSCW_47150 or paeh:H70357_28020 or dalk:DSCA_28400 | -
2,3-Dehydroadipyl-Coa Hydratase | (3S)-3-Hydroxyadipyl-CoA <=> 5-Carboxy-2-pentenoyl-CoA + H2O | cytosol | 4.2.1.17 | dex:HWD60_13890 | -
3-Hydroxyadipyl-Coa Dehydrogenase | NAD + (3S)-3-Hydroxyadipyl-CoA <=> 3-Oxoadipyl-CoA + NADH + H+ | cytosol | 1.1.1.157, 1.1.1.35 | bpb:bpr_I2486 | -
Succinyl-CoA:acetyl-CoA C-acyltransferase | Acetyl-CoA + Succinyl-CoA <=> 3-Oxoadipyl-CoA + CoA | cytosol | 2.3.1.-, 2.3.1.16, 2.3.1.174 | - | -
3-(3-Hydroxyphenyl)Propanoate,Nadh:Oxygen Oxidoreductase (2-Hydroxylating) | Dihydro-3-coumaric acid + NADH + O2 + H+ => 2,3-Dihydroxyphenylpropanoate + H2O + NAD | cytosol | 1.14.13.127 | halu:HUG12_20430 | -
(2E)-3-(3-Hydroxyphenyl)Prop-2-Enoate,Nadh:Oxygen Oxidoreductase (2-Hydroxylating) | 3-Coumaric acid + NADH + O2 + H+ => 2,3-dihydroxicinnamic acid + H2O + NAD | cytosol | 1.14.13.127 | halu:HUG12_20430 | -
D-Phenylalanine:2-oxoglutarate aminotransferase | D-Phenylalanine + 2-Oxoglutarate <=> Phenylpyruvate + D-Glutamate | cytosol | 2.6.1.21 | lsl:LSL_1670 | -
Phenylalanine Transaminase | L-Glutamate + Phenylpyruvate <=> 2-Oxoglutarate + L-Phenylalanine | cytosol | 2.6.1.1, 2.6.1.5, 2.6.1.57 | erb:A4V01_01510 or barb:AOA66_0838 or mdv:C5Q96_00430 | -
L-Phenylalanine Ammonia-Lyase (Trans-Cinnamate-Forming) | L-Phenylalanine => (E)-Cinnamate + NH3 | cytosol | 4.3.1.24, 4.3.1.25, 4.3.1.5 | - | -

Subsystem: Phenylalanine metabolism